Glycerol degradation via glycerol kinase pathway in Portunus trituberculatus

Class: Polyol metabolism. Proteins placed by automatic annotation (unreviewed entries).

Other members. Genes: gk5 (E2C01_004909, A0A5B7CTL8), glpK (E2C01_025410, A0A5B7EFF6)
